One subsystem of EMBL GEMs Saccharibacillus sacchari DSM 19268, a genome-scale metabolic model of Saccharibacillus sacchari DSM 19268: 82 reactions and 2 genes.
The model file names no subsystems; reactions are grouped by the subsystem or pathway that their identifiers have in BiGG, VMH, KEGG or MetaCyc, so a group may be only a fragment of its pathway.

- (R)-Propane-1,2-diol [extracellular space] <=> (R)-Propane-1,2-diol [periplasm]. (R)-Propane-1,2-diol transport via diffusion (extracellular to periplasm), no gene assigned.
- 2',3'-Cyclic AMP [extracellular space] <=> 2',3'-Cyclic AMP [periplasm]. 23cAMP transport via diffusion (extracellular to periplasm), no gene assigned.
- 2',3'-Cyclic CMP [extracellular space] <=> 2',3'-Cyclic CMP [periplasm]. 23cCMP transport via diffusion (extracellular to periplasm), no gene assigned.
- 2',3'-Cyclic GMP [extracellular space] <=> 2',3'-Cyclic GMP [periplasm]. 23cGMP transport via diffusion (extracellular to periplasm), no gene assigned.
- 2',3'-Cyclic UMP [extracellular space] <=> 2',3'-Cyclic UMP [periplasm]. 23cUMP transport via diffusion (extracellular to periplasm), no gene assigned.
- 3 Hydroxyphenylacetic acid [extracellular space] <=> 3 Hydroxyphenylacetic acid [periplasm]. 3 hydroxyphenylacetic acid transport via diffusion extracellular to periplasm, encoded by WP_037282575.1.
- L-alanine-D-glutamate-meso-2,6-diaminoheptanedioate [extracellular space] <=> L-alanine-D-glutamate-meso-2,6-diaminoheptanedioate [periplasm]. LalaDgluMdap (tripeptide) transport via diffusion (extracellular to periplasm), no gene assigned.
- 5-Dehydro-D-gluconate [extracellular space] <=> 5-Dehydro-D-gluconate [periplasm]. 5-Dehydro-D-gluconate transport via diffusion (extracellular to periplasm), no gene assigned.
- Acetate [extracellular space] <=> Acetate [periplasm]. Acetate transport via diffusion (extracellular to periplasm), encoded by WP_037285913.1.
- Adenine [extracellular space] <=> Adenine [periplasm]. Adenine transport via diffusion (extracellular to periplasm), no gene assigned.
- D-Alanyl-D-alanine [extracellular space] <=> D-Alanyl-D-alanine [periplasm]. D-alanyl-D-alanine (DalaDala) transport via diffusion (extracellular to periplasm), no gene assigned.
- L-Alanine [extracellular space] <=> L-Alanine [periplasm]. L-alanine transport via diffusion (extracellular to periplasm), no gene assigned.
- Allantoin [extracellular space] <=> Allantoin [periplasm]. Allantoin transport via diffusion (extracellular to periplasm), no gene assigned.
- N-Acetyl-D-glucosamine(anhydrous)N-Acetylmuramic acid [extracellular space] <=> N-Acetyl-D-glucosamine(anhydrous)N-Acetylmuramic acid [periplasm]. GlcNAc-anhMurNAc transport via diffusion (extracellular to periplasm), no gene assigned.
- L-Arabinose [extracellular space] <=> L-Arabinose [periplasm]. L-arabinose transport via diffusion (extracellular to periplasm), no gene assigned.
- L-Ascorbate [extracellular space] <=> L-Ascorbate [periplasm]. L-ascorbate transport via diffusion (extracellular to periplasm), no gene assigned.
- Beta-Alanine [extracellular space] <=> Beta-Alanine [periplasm]. Beta-alanine transport via diffusion (extracellular to periplasm), no gene assigned.
- Butyrate (n-C4:0) [extracellular space] <=> Butyrate (n-C4:0) [periplasm]. Butyrate transport via diffusion (extracellular to periplasm), encoded by WP_037285913.1.
- Calcium [extracellular space] <=> Calcium [periplasm]. Calcium (Ca+2) transport via diffusion (extracellular to periplasm) (EC 3.6.3.8), encoded by WP_037285913.1.
- Cadmium [extracellular space] <=> Cadmium [periplasm]. Cadmium (Cd+2) transport via diffusion (extracellular to periplasm), encoded by WP_037285913.1.
- Cys-Gly [extracellular space] <=> Cys-Gly [periplasm]. L-Cysteinylglycine transport via diffusion (extracellular to periplasm), no gene assigned.
- Chloride [extracellular space] <=> Chloride [periplasm]. Chloride (Cl-1) transport via diffusion (extracellular to periplasm), encoded by WP_037285913.1.
- CO2 [extracellular space] <=> CO2 [periplasm]. CO2 transport via diffusion (extracellular to periplasm), encoded by WP_037285913.1.
- Co2+ [extracellular space] <=> Co2+ [periplasm]. Cobalt (Co+2) transport via diffusion (extracellular to periplasm), encoded by WP_037285913.1.
- L-Carnitine [extracellular space] <=> L-Carnitine [periplasm]. L-carnitine transport via diffusion (extracellular to periplasm), no gene assigned.
- Cu2+ [extracellular space] <=> Cu2+ [periplasm]. Copper (Cu+2) transport via diffusion (extracellular to periplasm), encoded by WP_037285913.1.
- Cytidine [extracellular space] <=> Cytidine [periplasm]. Cytidine transport via diffusion (extracellular to periplasm), no gene assigned.
- D Arabinose [extracellular space] <=> D Arabinose [periplasm]. D-arabinose transport via diffusion (extracellular to periplasm), encoded by WP_037282575.1.
- D-Serine [extracellular space] <=> D-Serine [periplasm]. D-serine transport via diffusion (extracellular to periplasm), no gene assigned.
- Ethanol [extracellular space] <=> Ethanol [periplasm]. Ethanol transport via diffusion (extracellular to periplasm), encoded by WP_037285913.1.
- Fe2+ [extracellular space] <=> Fe2+ [periplasm]. Iron (II) transport via diffusion (extracellular to periplasm), encoded by WP_037285913.1.
- Ferrioxamine-G [extracellular space] <=> Ferrioxamine-G [periplasm]. Ferrioxamine G transport via diffusion extracellular to periplasm, no gene assigned.
- Formate [extracellular space] <=> Formate [periplasm]. Formate transport via diffusion (extracellular to periplasm), encoded by WP_037285913.1.
- D-Fructose [extracellular space] <=> D-Fructose [periplasm]. D-fructose transport via diffusion (extracellular to periplasm), no gene assigned.
- Sn-Glycero-3-phosphoethanolamine [extracellular space] <=> Sn-Glycero-3-phosphoethanolamine [periplasm]. Glycero-3-phosphoethanolamine transport via diffusion (extracellular to periplasm), no gene assigned.
- D-Galactose [extracellular space] <=> D-Galactose [periplasm]. D-galactose transport via diffusion (extracellular to periplasm), no gene assigned.
- D-Galacturonate [extracellular space] <=> D-Galacturonate [periplasm]. D-galacturonate transport via diffusion (extracellular to periplasm), encoded by WP_037285913.1.
- D-Glucose [extracellular space] <=> D-Glucose [periplasm]. Glucose transport via diffusion (extracellular to periplasm), no gene assigned.
- D-Glucuronate [extracellular space] <=> D-Glucuronate [periplasm]. D-glucuronat transport via diffusion (extracellular to periplasm), encoded by WP_037285913.1.
- Glycerol [extracellular space] <=> Glycerol [periplasm]. Glycerol transport via diffusion (extracellular to periplasm), encoded by WP_037285913.1.
- Glycine [extracellular space] <=> Glycine [periplasm]. Glycine transport via diffusion (extracellular to periplasm), no gene assigned.
- Guanosine [extracellular space] <=> Guanosine [periplasm]. Guanosine transport via diffusion (extracellular to periplasm), no gene assigned.
- H2O [extracellular space] <=> H2O [periplasm]. H2O transport via diffusion (extracellular to periplasm), encoded by WP_037285913.1 (can also be spontaneous).
- H2 [extracellular space] <=> H2 [periplasm]. Hydrogen transport via diffusion (extracellular to periplasm), encoded by WP_037285913.1.
- Hg2+ [extracellular space] <=> Hg2+ [periplasm]. Mercury (Hg+2) transport via diffusion (extracellular to periplasm), no gene assigned.
- 3-(3-hydroxy-phenyl)propionate [extracellular space] <=> 3-(3-hydroxy-phenyl)propionate [periplasm]. 3-(3-hydroxyphenyl)propionate transport via diffusion (extracellular to periplasm), no gene assigned.
- H+ [extracellular space] <=> H+ [periplasm]. Proton transport via diffusion (extracellular to periplasm), encoded by WP_037285913.1.
- Hypoxanthine [extracellular space] <=> Hypoxanthine [periplasm]. Hypoxanthine transport via diffusion (extracellular to periplasm), encoded by WP_037285913.1.
- L-Isoleucine [extracellular space] <=> L-Isoleucine [periplasm]. L-isoleucine transport via diffusion (extracellular to periplasm), encoded by WP_037285913.1.
- Potassium [extracellular space] <=> Potassium [periplasm]. Potassium transport via diffusion (extracellular to periplasm), encoded by WP_037285913.1.
- L-alanine-L-glutamate [extracellular space] <=> L-alanine-L-glutamate [periplasm]. L-alanyl-L-glutamate transport via diffusion (extracellular to periplasm), no gene assigned.
- L-Leucine [extracellular space] <=> L-Leucine [periplasm]. L-leucine transport via diffusion (extracellular to periplasm), encoded by WP_037285913.1.
- L-Lysine [extracellular space] <=> L-Lysine [periplasm]. L-lysine transport via diffusion (extracellular to periplasm), encoded by WP_037285913.1.
- Melibiose [extracellular space] <=> Melibiose [periplasm]. Melibiose transport via diffusion (extracellular to periplasm), no gene assigned.
- Methanol [extracellular space] <=> Methanol [periplasm]. Methanol transport via diffusion (extracellular to periplasm), encoded by WP_037285913.1.
- Magnesium [extracellular space] <=> Magnesium [periplasm]. Magnesium (Mg+2) transport via diffusion (extracellular to periplasm), encoded by WP_037285913.1.
- S-Methyl-L-methionine [extracellular space] <=> S-Methyl-L-methionine [periplasm]. S-methyl-L-methionine transport via diffusion (extracellular to periplasm), no gene assigned.
- Molybdate [extracellular space] <=> Molybdate [periplasm]. Molybdate transport via diffusion (extracellular to periplasm), encoded by WP_037285913.1.
- Methanesulfonate [extracellular space] <=> Methanesulfonate [periplasm]. Methanesulfonate transport via diffusion (extracellular to periplasm), encoded by WP_037285913.1.
- Sodium [extracellular space] <=> Sodium [periplasm]. Sodium transport via diffusion (extracellular to periplasm), encoded by WP_037285913.1.
- Ammonium [extracellular space] <=> Ammonium [periplasm]. Ammonia transport via diffusion (extracellular to periplasm), encoded by WP_037285913.1 (can also be spontaneous).
- Nickel [extracellular space] <=> Nickel [periplasm]. Nickel transport via diffusion (extracellular to periplasm), encoded by WP_037285913.1.
- Nitrite [extracellular space] <=> Nitrite [periplasm]. Nitrite transport via diffusion (extracellular to periplasm), encoded by WP_037285913.1.
- Nitrate [extracellular space] <=> Nitrate [periplasm]. Nitrate transport via diffusion (extracellular to periplasm), encoded by WP_037285913.1.
- Phosphate [extracellular space] <=> Phosphate [periplasm]. Phosphate transport via diffusion (extracellular to periplasm), encoded by WP_037285913.1.
- Propanal [extracellular space] <=> Propanal [periplasm]. Propanal transport via diffusion (extracellular to periplasm), no gene assigned.
- Propionate (n-C3:0) [extracellular space] <=> Propionate (n-C3:0) [periplasm]. Propionate transport via diffusion, encoded by WP_037285913.1.
- L-Prolinylglycine [extracellular space] <=> L-Prolinylglycine [periplasm]. L-Prolinylglycine transport via diffusion (extracellular to periplasm), no gene assigned.
- L-Proline [extracellular space] <=> L-Proline [periplasm]. L-proline transport via diffusion (extracellular to periplasm), no gene assigned.
- Pyruvate [extracellular space] <=> Pyruvate [periplasm]. Pyruvate transport via diffusion (extracellular to periplasm), encoded by WP_037285913.1.
- Raffinose [extracellular space] <=> Raffinose [periplasm]. Raffinose transport transport via diffusion extracellular to periplasm, encoded by WP_037282575.1.
- D-Ribose [extracellular space] <=> D-Ribose [periplasm]. Ribose transport via diffusion (extracellular to periplasm), no gene assigned.
- Sulfite [extracellular space] <=> Sulfite [periplasm]. Sulfite transport via diffusion (extracellular to periplasm), encoded by WP_037285913.1.
- Sulfate [extracellular space] <=> Sulfate [periplasm]. Sulfate transport via diffusion (extracellular to periplasm), encoded by WP_037285913.1.
- Spermidine [extracellular space] <=> Spermidine [periplasm]. Spermidine transport via diffusion (extracellular to periplasm), no gene assigned.
- Sucrose [extracellular space] <=> Sucrose [periplasm]. Sucrose transport transport via diffusion (extracellular to periplasm), no gene assigned.
- Thiosulfate [extracellular space] <=> Thiosulfate [periplasm]. Thiosulfate transport via diffusion (extracellular to periplasm), encoded by WP_037285913.1.
- L-Tyrosine [extracellular space] <=> L-Tyrosine [periplasm]. L-tyrosine transport via diffusion (extracellular to periplasm), no gene assigned.
- UMP [extracellular space] <=> UMP [periplasm]. UMP transport via diffusion (extracellular to periplasm), no gene assigned.
- Uracil [extracellular space] <=> Uracil [periplasm]. Uracil transport via diffusion (extracellular to periplasm), no gene assigned.
- L-Valine [extracellular space] <=> L-Valine [periplasm]. L-valine transport via diffusion (extracellular to periplasm), encoded by WP_037285913.1.
- Zinc [extracellular space] <=> Zinc [periplasm]. Zinc (Zn+2) transport via diffusion (extracellular to periplasm), encoded by WP_037285913.1.

Genes: WP_037282575.1, WP_037285913.1

Subsystem: Transport, Outer Membrane Porin